Fatty acid biosynthesis in Trypanosoma theileri

Class: Lipid metabolism. Proteins placed by automatic annotation (unreviewed entries).

Member: very-long-chain (3R)-3-hydroxyacyl-CoA dehydratase (EC 4.2.1.134). Genes: TM35_000082420 (A0A1X0P0I0)
  a very-long-chain (3R)-3-hydroxyacyl-CoA = a very-long-chain (2E)-enoyl-CoA + H2O [RHEA:45812]
